# Citrate cycle (TCA cycle) - Christiangramia forsetii
KEGG pathway gfo00020
Organism: Christiangramia forsetii (Prokaryotes > Bacteria > Bacteroidota > Christiangramia)
Derived from the reference map by orthology, which does not show that the pathway is active here.
Class: Metabolism > Carbohydrate metabolism

The citrate cycle (TCA cycle, Krebs cycle) is an important aerobic pathway for the final steps of the oxidation of carbohydrates and fatty acids. The cycle starts with acetyl-CoA, the activated form of acetate, derived from glycolysis and pyruvate oxidation for carbohydrates and from beta oxidation of fatty acids. The two-carbon acetyl group in acetyl-CoA is transferred to the four-carbon compound of oxaloacetate to form the six-carbon compound of citrate. In a series of reactions two carbons in citrate are oxidized to CO2 and the reaction pathway supplies NADH for use in the oxidative phosphorylation and other metabolic processes. The pathway also supplies important precursor metabolites including 2-oxoglutarate. At the end of the cycle the remaining four-carbon part is transformed back to oxaloacetate. According to the genome sequence data, many organisms seem to lack genes for the full cycle, but contain genes for specific segments.

Citrate cycle (TCA cycle, Krebs cycle) (module M00009, complete in this genome)
(1) Acetyl-CoA + Oxaloacetate <=> Citrate. Citrate + CoA <=> Acetyl-CoA + H2O + Oxaloacetate (R00351, EC 2.3.3.1). Catalysed by citrate synthase: gltA (GFO_2807).
(2) Citrate <=> Isocitrate. Citrate <=> cis-Aconitate + H2O (R01325, EC 4.2.1.3). Catalysed by aconitate hydratase A / 2-methylisocitrate dehydratase: acnA (GFO_1390), acnA (GFO_2504). Then: Isocitrate <=> cis-Aconitate + H2O (R01900, EC 4.2.1.3). Catalysed by aconitate hydratase A / 2-methylisocitrate dehydratase: acnA. Alternatively: Citrate <=> Isocitrate (R01324, EC 4.2.1.3). Catalysed by aconitate hydratase A / 2-methylisocitrate dehydratase: acnA.
(3) Isocitrate => 2-Oxoglutarate. Isocitrate + NADP+ <=> Oxalosuccinate + NADPH + H+ (R01899, EC 1.1.1.42). Catalysed by isocitrate dehydrogenase: icd (GFO_0618). Then: Oxalosuccinate <=> 2-Oxoglutarate + CO2 (R00268, EC 1.1.1.42). Catalysed by isocitrate dehydrogenase: icd. Alternatively: Isocitrate + NADP+ <=> 2-Oxoglutarate + CO2 + NADPH + H+ (R00267, EC 1.1.1.42). Catalysed by isocitrate dehydrogenase: icd.
(4) 2-Oxoglutarate + Enzyme N6-(lipoyl)lysine => [Dihydrolipoyllysine-residue succinyltransferase] S-succinyldihydrolipoyllysine. 2-Oxoglutarate + Thiamin diphosphate <=> 3-Carboxy-1-hydroxypropyl-ThPP + CO2 (R00621, EC 1.2.4.2). Catalysed by 2-oxoglutarate dehydrogenase E1 component: sucA (GFO_3083). Then: 3-Carboxy-1-hydroxypropyl-ThPP + Enzyme N6-(lipoyl)lysine <=> [Dihydrolipoyllysine-residue succinyltransferase] S-succinyldihydrolipoyllysine + Thiamin diphosphate (R03316, EC 1.2.4.2). Catalysed by 2-oxoglutarate dehydrogenase E1 component: sucA. Alternatively: 2-Oxoglutarate + Enzyme N6-(lipoyl)lysine <=> [Dihydrolipoyllysine-residue succinyltransferase] S-succinyldihydrolipoyllysine + CO2 (R01700, EC 1.2.4.2). Catalysed by 2-oxoglutarate dehydrogenase E1 component: sucA.
(5) [Dihydrolipoyllysine-residue succinyltransferase] S-succinyldihydrolipoyllysine <=> Succinyl-CoA + Enzyme N6-(dihydrolipoyl)lysine. Succinyl-CoA + Enzyme N6-(dihydrolipoyl)lysine <=> CoA + [Dihydrolipoyllysine-residue succinyltransferase] S-succinyldihydrolipoyllysine (R02570, EC 2.3.1.61). Catalysed by 2-oxoglutarate dehydrogenase E2 component (dihydrolipoamide succinyltransferase): GFO_2250, sucB (GFO_3082).
(6) Enzyme N6-(dihydrolipoyl)lysine <=> Enzyme N6-(lipoyl)lysine. Enzyme N6-(dihydrolipoyl)lysine + NAD+ <=> Enzyme N6-(lipoyl)lysine + NADH + H+ (R07618, EC 1.8.1.4). Catalysed by dihydrolipoyl dehydrogenase: lpd (GFO_1202), lpd (GFO_1679), lpd (GFO_1865), lpd (GFO_2165).
(7) Succinyl-CoA <=> Succinate. ATP + Succinate + CoA <=> ADP + Orthophosphate + Succinyl-CoA (R00405, EC 6.2.1.5). Catalysed by succinyl-CoA synthetase alpha subunit: sucD (GFO_1768); succinyl-CoA synthetase beta subunit: sucC (GFO_0752).
(8) Succinate <=> Fumarate. Quinone + Succinate <=> Hydroquinone + Fumarate (R02164, EC 1.3.5.1). Catalysed by succinate dehydrogenase flavoprotein subunit: sdhA (GFO_3149); succinate dehydrogenase iron-sulfur subunit: sdhB (GFO_3150); succinate dehydrogenase cytochrome b subunit: GFO_3148.
(9) Fumarate <=> (S)-Malate. (S)-Malate <=> Fumarate + H2O (R01082, EC 4.2.1.2). Catalysed by fumarate hydratase, class II: fumC (GFO_1808).
(10) (S)-Malate <=> Oxaloacetate. (S)-Malate + NAD+ <=> Oxaloacetate + NADH + H+ (R00342, EC 1.1.1.37). Catalysed by malate dehydrogenase: mdh (GFO_2747).

Pyruvate oxidation, pyruvate => acetyl-CoA (module M00307, complete in this genome)
(1) Pyruvate + Thiamin diphosphate => 2-(alpha-Hydroxyethyl)thiamine diphosphate. Pyruvate + Thiamin diphosphate <=> 2-(alpha-Hydroxyethyl)thiamine diphosphate + CO2 (R00014, EC 1.2.4.1). Catalysed by pyruvate dehydrogenase E1 component subunit alpha: pdhA (GFO_2889); pyruvate dehydrogenase E1 component subunit beta: pdhB (GFO_0294); pyruvate dehydrogenase E1 component: aceE (GFO_1681).
(2) 2-(alpha-Hydroxyethyl)thiamine diphosphate + Enzyme N6-(lipoyl)lysine <=> [Dihydrolipoyllysine-residue acetyltransferase] S-acetyldihydrolipoyllysine + Thiamin diphosphate (R03270, EC 1.2.4.1). Catalysed by pyruvate dehydrogenase E1 component subunit alpha: pdhA; pyruvate dehydrogenase E1 component subunit beta: pdhB; pyruvate dehydrogenase E1 component: aceE.
(3) [Dihydrolipoyllysine-residue acetyltransferase] S-acetyldihydrolipoyllysine <=> Acetyl-CoA + Enzyme N6-(dihydrolipoyl)lysine. Acetyl-CoA + Enzyme N6-(dihydrolipoyl)lysine <=> CoA + [Dihydrolipoyllysine-residue acetyltransferase] S-acetyldihydrolipoyllysine (R02569, EC 2.3.1.12). Catalysed by pyruvate dehydrogenase E2 component (dihydrolipoyllysine-residue acetyltransferase): aceF (GFO_1680), GFO_2888.
- Alternative to steps 1-3: Pyruvate => Acetyl-CoA. Pyruvate + CoA + NAD+ <=> Acetyl-CoA + CO2 + NADH + H+ (R00209, EC 1.2.1.104). Catalysed by pyruvate dehydrogenase E1 component subunit alpha: pdhA; pyruvate dehydrogenase E1 component subunit beta: pdhB; pyruvate dehydrogenase E1 component: aceE; dihydrolipoyl dehydrogenase: lpd; pyruvate dehydrogenase E2 component (dihydrolipoyllysine-residue acetyltransferase): aceF, GFO_2888.
(4) Enzyme N6-(dihydrolipoyl)lysine <=> Enzyme N6-(lipoyl)lysine. Reaction R07618 (lpd), as in step 6 of module M00009.

Further reactions
- Oxaloacetate => Phosphoenolpyruvate. ATP + Oxaloacetate <=> ADP + Phosphoenolpyruvate + CO2 (R00341, EC 4.1.1.49). Catalysed by phosphoenolpyruvate carboxykinase (ATP): pckA (GFO_0105).
- Pyruvate => Oxaloacetate. ATP + Pyruvate + HCO3- <=> ADP + Orthophosphate + Oxaloacetate (R00344, EC 6.4.1.1). Catalysed by pyruvate carboxylase: pyc (GFO_2678).

Compounds on the reference map, across all species
Pyruvate; Acetyl-CoA; 2-Oxoglutarate; Oxaloacetate; Succinate; Thiamin diphosphate; Phosphoenolpyruvate; Succinyl-CoA; Fumarate; (S)-Malate; Citrate; Isocitrate; cis-Aconitate; 2-(alpha-Hydroxyethyl)thiamine diphosphate; Oxalosuccinate; 3-Carboxy-1-hydroxypropyl-ThPP; Enzyme N6-(lipoyl)lysine; Enzyme N6-(dihydrolipoyl)lysine; [Dihydrolipoyllysine-residue succinyltransferase] S-succinyldihydrolipoyllysine; [Dihydrolipoyllysine-residue acetyltransferase] S-acetyldihydrolipoyllysine

Modules complete in this genome
- Citrate cycle, first carbon oxidation, oxaloacetate => 2-oxoglutarate (M00010)
- Citrate cycle, second carbon oxidation, 2-oxoglutarate => oxaloacetate (M00011)
- Gluconeogenesis, oxaloacetate => fructose-6P (M00003)
- Citrate cycle (TCA cycle, Krebs cycle) (M00009)
- Pyruvate oxidation, pyruvate => acetyl-CoA (M00307)

Related pathways
- Glycolysis / Gluconeogenesis; Ascorbate and aldarate metabolism; Fatty acid biosynthesis; Fatty acid degradation; Oxidative phosphorylation; Arginine biosynthesis; Alanine, aspartate and glutamate metabolism; Valine, leucine and isoleucine degradation; Tyrosine metabolism; D-Amino acid metabolism; Glyoxylate and dicarboxylate metabolism
